Organism: Devosia epidermidihirudinis. Proteins placed by automatic annotation (unreviewed entries).

Sub-pathway: dimethylallyl diphosphate from (2E)-4-hydroxy-3-methylbutenyl diphosphate
Step 1 of 1: 4-hydroxy-3-methylbut-2-enyl diphosphate reductase (EC 1.17.7.4). Genes: ispH (WH87_00710, A0A0F5QL95)
  isopentenyl diphosphate + 2 oxidized [2Fe-2S]-[ferredoxin] + H2O = (2E)-4-hydroxy-3-methylbut-2-enyl diphosphate + 2 reduced [2Fe-2S]-[ferredoxin] + 2 H(+) [RHEA:24488]
  dimethylallyl diphosphate + 2 oxidized [2Fe-2S]-[ferredoxin] + H2O = (2E)-4-hydroxy-3-methylbut-2-enyl diphosphate + 2 reduced [2Fe-2S]-[ferredoxin] + 2 H(+) [RHEA:24825]

Pathway: dimethylallyl diphosphate biosynthesis (isoprenoid biosynthesis) in Devosia epidermidihirudinis.
